Alanine and Aspartate Metabolism in Clostridium hydrogeniformans DSM 21757
Subsystem of EMBL GEMs Clostridium hydrogeniformans DSM 21757, a genome-scale metabolic model of Clostridium hydrogeniformans DSM 21757. It holds 7 reactions and 12 genes.
The model file names no subsystems; reactions are grouped by the subsystem or pathway that their identifiers have in BiGG, VMH, KEGG or MetaCyc, so a group may be only a fragment of its pathway.

1. Alanine racemase (ALAR), EC 5.1.1.1
   L-Alanine <-> D-Alanine  (cytosol)
   Genes: WP_027634442.1

2. L-alanine transaminase (ALATA_L), EC 2.6.1.2
   2-Oxoglutarate + L-Alanine <-> L-Glutamate + Pyruvate  (cytosol)
   Genes: WP_027632114.1 or WP_027632138.1 or WP_027634159.1

3. Aspartate transaminase (ASPTA), EC 2.6.1.1
   2-Oxoglutarate + L-Aspartate <-> L-Glutamate + Oxaloacetate  (cytosol)
   Genes: WP_027632138.1 or WP_027634055.1 or WP_027634159.1 or WP_027634241.1 or WP_084315419.1

4. Aspartate semialdehyde dehydrogenase  irreversible (ASADi), EC 1.2.1.11
   4-Phospho-L-aspartate + H+ + NADPH -> L-Aspartate 4-semialdehyde + NADP+ + Phosphate  (cytosol)
   Genes: WP_027633034.1

5. L-asparaginase (ASNN), EC 3.5.1.38
   L-Asparagine + H2O -> L-Aspartate + Ammonium  (cytosol)
   Genes: WP_027634156.1 or WP_027634542.1

6. Asparagine synthetase (ASNS2), EC 6.3.1.1
   L-Aspartate + ATP + Ammonium -> AMP + L-Asparagine + H+ + Diphosphate  (cytosol)
   Genes: WP_027632935.1

7. L-aspartase (ASPT), EC 4.3.1.1
   L-Aspartate -> Fumarate + Ammonium  (cytosol)
   Genes: WP_034849360.1

Genes: WP_027634442.1, WP_027632114.1, WP_027632138.1, WP_027634159.1, WP_027633034.1, WP_027634156.1, WP_027634542.1, WP_027632935.1, WP_034849360.1, WP_027634055.1, WP_027634241.1, WP_084315419.1